Carbohydrate-active enzymes of one genome, by CAZy family (locus or protein name [GenBank protein]).
Glycoside Hydrolases (GH) in 108 proteins; GlycosylTransferases (GT) in 69 proteins; Polysaccharide Lyases (PL) in 5 proteins; Carbohydrate Esterases (CE) in 11 proteins; Auxiliary Activitys (AA) in 3 proteins; Carbohydrate-Binding Modules (CBM) in 37 proteins

GH1 (2): ABVG11_24335 [XUZ89043.1]; ABVG11_30310 [XUZ90122.1]
GH2 (3): ABVG11_08350 [XUZ86119.1]; ABVG11_06960 [XUZ85868.1]; ABVG11_30785 [XUZ90209.1]
GH3 (4): ABVG11_24515 [XUZ89078.1]; ABVG11_03800 [XUZ85279.1]; ABVG11_33275 [XUZ91915.1]; ABVG11_13090 [XUZ86987.1]
GH3+CBM6 (1): ABVG11_23345 [XUZ88866.1]
GH4 (2): ABVG11_04640 [XUZ85437.1]; ABVG11_24865 [XUZ91808.1]
GH5 (4): ABVG11_20310 [XUZ88312.1]; ABVG11_35395 [XUZ91083.1]; ABVG11_31710 [XUZ90385.1]; ABVG11_32130 [XUZ90468.1]
GH6 (3): ABVG11_23890 [XUZ88963.1]; ABVG11_20300 [XUZ88310.1]; ABVG11_09425 [XUZ86317.1]
GH8 (1): ABVG11_20235 [XUZ88297.1]
GH9 (1): ABVG11_32295 [XUZ91903.1]
GH13 (8): ABVG11_17120 [XUZ87736.1]; ABVG11_12125 [XUZ86808.1]; ABVG11_35600 [XUZ91122.1]; ABVG11_26550 [XUZ89441.1]; ABVG11_09695 (TreY) [XUZ86363.1]; ABVG11_27100 [XUZ89542.1]; ABVG11_12130 (TreS) [XUZ86809.1]; ABVG11_27080 [XUZ89538.1]
GH15 (4): ABVG11_03825 [XUZ85283.1]; ABVG11_29155 [XUZ91870.1]; ABVG11_33675 [XUZ90757.1]; ABVG11_28835 [XUZ89861.1]
GH16 (1): ABVG11_06970 [XUZ85870.1]
GH18 (4): ABVG11_14215 [XUZ87198.1]; ABVG11_14030 [XUZ87163.1]; ABVG11_24325 [XUZ89041.1]; ABVG11_07055 [XUZ85885.1]
GH20 (3): ABVG11_24420 [XUZ89059.1]; ABVG11_23435 [XUZ88884.1]; ABVG11_22225 [XUZ88665.1]
GH23 (2): ABVG11_17290 [XUZ87768.1]; ABVG11_26190 [XUZ89381.1]
GH25 (4): ABVG11_35055 [XUZ91019.1]; ABVG11_34200 [XUZ90855.1]; ABVG11_12825 [XUZ86937.1]; ABVG11_12025 [XUZ86791.1]
GH27+CBM51 (1): ABVG11_06565 [XUZ85797.1]
GH29+CBM13 (1): ABVG11_30745 [XUZ90202.1]
GH31 (2): ABVG11_00705 [XUZ84715.1]; ABVG11_05950 [XUZ85682.1]
GH33 (2): ABVG11_26920 [XUZ89511.1]; ABVG11_08545 [XUZ86154.1]
GH35 (2): ABVG11_00570 [XUZ84697.1]; ABVG11_33185 [XUZ90666.1]
GH35+CBM51 (1): ABVG11_01160 [XUZ84788.1]
GH36 (2): ABVG11_02535 [XUZ85043.1]; ABVG11_08170 [XUZ86088.1]
GH38 (2): ABVG11_09485 [XUZ86327.1]; ABVG11_35385 [XUZ91081.1]
GH39 (1): ABVG11_29530 [XUZ91878.1]
GH43+CBM13 (2): ABVG11_00545 [XUZ84694.1]; ABVG11_02210 [XUZ84983.1]
GH46 (1): ABVG11_08090 [XUZ86073.1]
GH51 (1): ABVG11_01420 [XUZ84836.1]
GH55 (1): ABVG11_33860 [XUZ90791.1]
GH63 (1): ABVG11_25635 [XUZ89278.1]
GH64 (1): ABVG11_29145 [XUZ91869.1]
GH65 (4): ABVG11_04695 [XUZ85448.1]; ABVG11_36765 [XUZ91945.1]; ABVG11_24480 [XUZ89071.1]; ABVG11_35735 [XUZ91148.1]
GH77 (1): ABVG11_24895 (MalQ) [XUZ89146.1]
GH84+CBM32 (1): ABVG11_24885 [XUZ91809.1]
GH85 (1): ABVG11_35390 [XUZ91082.1]
GH89+CBM108 (1): ABVG11_27120 [XUZ89546.1]
GH92 (2): ABVG11_36430 [XUZ91282.1]; ABVG11_00790 [XUZ84728.1]
GH97 (1): ABVG11_30570 [XUZ90170.1]
GH101 (1): ABVG11_33180 [XUZ90665.1]
GH105 (2): ABVG11_27595 [XUZ89634.1]; ABVG11_01010 [XUZ84762.1]
GH109 (1): ABVG11_03875 [XUZ85290.1]
GH114 (1): ABVG11_27995 [XUZ89708.1]
GH127 (1): ABVG11_35645 [XUZ91131.1]
GH135 (1): ABVG11_04375 (fragment) [XUZ85387.1]
GH178 (1): ABVG11_26390 [XUZ89416.1]
GH184 (1): ABVG11_13610 [XUZ87082.1]
GHnc (9): ABVG11_01175 (fragment) [XUZ84790.1]; ABVG11_14725 [XUZ87294.1]; ABVG11_29000 [XUZ89894.1]; ABVG11_28205 [XUZ89746.1]; ABVG11_01135 [XUZ84784.1]; ABVG11_14115 [XUZ87180.1]; ABVG11_02325 [XUZ85004.1]; ABVG11_13415 [XUZ87044.1]; ABVG11_34210 [XUZ90857.1]
GHnc+CBM50 (5): ABVG11_22720 [XUZ88753.1]; ABVG11_35150 [XUZ91038.1]; ABVG11_04590 [XUZ85428.1]; ABVG11_35380 [XUZ91080.1]; ABVG11_22725 [XUZ88754.1]
GT1 (6): ABVG11_36950 [XUZ91372.1]; ABVG11_24250 [XUZ89029.1]; ABVG11_31990 [XUZ90441.1]; ABVG11_09620 (MgT) [XUZ86350.1]; ABVG11_04210 [XUZ85355.1]; ABVG11_32160 [XUZ90474.1]
GT2 (21): ABVG11_16290 [XUZ87583.1]; ABVG11_24360 [XUZ89048.1]; ABVG11_35040 [XUZ91016.1]; ABVG11_24370 [XUZ89050.1]; ABVG11_30450 [XUZ90149.1]; ABVG11_23175 [XUZ88836.1]; ABVG11_07025 [XUZ91604.1]; ABVG11_23185 [XUZ88838.1]; ABVG11_09815 [XUZ86385.1]; ABVG11_23205 [XUZ88842.1]; ABVG11_22960 [XUZ88796.1]; ABVG11_17745 [XUZ91728.1]; ABVG11_22295 [XUZ91775.1]; ABVG11_29550 [XUZ89984.1]; ABVG11_06380 [XUZ85764.1]; ABVG11_23900 [XUZ88965.1]; ABVG11_34340 [XUZ90883.1]; ABVG11_20285 [XUZ88307.1]; ABVG11_22355 [XUZ88690.1]; ABVG11_29765 [XUZ91880.1]; ABVG11_19425 [XUZ91749.1]
GT4 (15): ABVG11_29770 [XUZ90026.1]; ABVG11_13430 [XUZ87047.1]; ABVG11_15910 [XUZ87515.1]; ABVG11_06120 [XUZ85712.1]; ABVG11_30485 [XUZ90154.1]; ABVG11_29265 [XUZ89934.1]; ABVG11_29140 [XUZ91868.1]; ABVG11_06125 [XUZ85713.1]; ABVG11_29905 [XUZ91883.1]; ABVG11_07525 [XUZ91611.1]; ABVG11_20660 (MshA) [XUZ88375.1]; ABVG11_26380 [XUZ91828.1]; ABVG11_04485 [XUZ85407.1]; ABVG11_30525 [XUZ90162.1]; ABVG11_27505 [XUZ89618.1]
GT20 (1): ABVG11_21330 [XUZ88501.1]
GT28 (3): ABVG11_01890 [XUZ84920.1]; ABVG11_27795 (MurG) [XUZ89670.1]; ABVG11_34465 [XUZ91926.1]
GT32+GT62 (1): ABVG11_16300 [XUZ87585.1]
GT35 (1): ABVG11_12110 (GlgP) [XUZ86805.1]
GT39 (1): ABVG11_14745 [XUZ87298.1]
GT51 (6): ABVG11_23785 [XUZ88945.1]; ABVG11_18835 [XUZ88039.1]; ABVG11_03970 [XUZ85309.1]; ABVG11_09850 [XUZ86390.1]; ABVG11_19850 [XUZ88224.1]; ABVG11_14065 [XUZ87170.1]
GT81 (1): ABVG11_21335 [XUZ88502.1]
GT87 (3): ABVG11_15405 [XUZ87418.1]; ABVG11_34655 [XUZ90942.1]; ABVG11_26285 (fragment) [XUZ91826.1]
GT119 (3): ABVG11_18580 [XUZ87993.1]; ABVG11_25100 (RodA) [XUZ89181.1]; ABVG11_27790 (FtsW) [XUZ91847.1]
GTnc (3): ABVG11_26805 [XUZ89489.1]; ABVG11_23020 [XUZ88808.1]; ABVG11_08250 [XUZ91618.1]
PL8 (1): ABVG11_33145 [XUZ90659.1]
PL9 (1): ABVG11_28635 [XUZ89824.1]
PL12 (1): ABVG11_30500 [XUZ90157.1]
PL31 (1): ABVG11_28245 (fragment) [XUZ89754.1]
PLnc (1): ABVG11_01015 [XUZ84763.1]
CE4 (3): ABVG11_23460 [XUZ91790.1]; ABVG11_28620 [XUZ89821.1]; ABVG11_34480 [XUZ91927.1]
CE4+GT2 (2): ABVG11_14040 [XUZ87165.1]; ABVG11_00930 [XUZ91535.1]
CE7 (1): ABVG11_35620 [XUZ91126.1]
CE9 (1): ABVG11_21305 (NagA) [XUZ88496.1]
CE14 (3): ABVG11_37200 [XUZ91416.1]; ABVG11_14305 (McA) [XUZ87214.1]; ABVG11_13660 (MshB) [XUZ87092.1]
CEnc+GT2 (1): ABVG11_30875 [XUZ90225.1]
AA10 (3): ABVG11_23940 [XUZ88971.1]; ABVG11_33710 [XUZ90763.1]; ABVG11_29450 [XUZ89968.1]
CBM2 (1): ABVG11_18165 [XUZ87914.1]
CBM6 (1): ABVG11_33020 [XUZ90635.1]
CBM13 (9): ABVG11_27215 [XUZ89561.1]; ABVG11_16275 [XUZ87580.1]; ABVG11_36920 [XUZ91366.1]; ABVG11_31905 [XUZ90424.1]; ABVG11_01400 [XUZ84832.1]; ABVG11_01255 [XUZ84804.1]; ABVG11_12215 [XUZ86823.1]; ABVG11_32390 [XUZ90517.1]; ABVG11_22415 [XUZ88698.1]
CBM32 (2): ABVG11_31105 [XUZ90270.1]; ABVG11_30320 [XUZ90124.1]
CBM32+GH92+CBM32 (1): ABVG11_09985 [XUZ86414.1]
CBM35 (1): ABVG11_21295 [XUZ88494.1]
CBM48+GH13 (5): ABVG11_12060 (GlgX) [XUZ91668.1]; ABVG11_09730 (TreZ) [XUZ91643.1]; ABVG11_09690 (GlgX) [XUZ86362.1]; ABVG11_27110 (PulA) [XUZ89544.1]; ABVG11_12140 (GlgB) [XUZ91671.1]
CBMnc (4): ABVG11_30640 [XUZ90184.1]; ABVG11_03365 [XUZ85204.1]; ABVG11_30895 [XUZ90229.1]; ABVG11_04430 [XUZ85397.1]

This is Streptomyces huangiella HD1123-B1.